A KEGG organism pathway
Organism: Chryseobacterium rhizoplanae (Prokaryotes > Bacteria > Bacteroidota > Chryseobacterium)
The steps and any description are KEGG's general ones. This genome's genes are matched to them by orthology.

Genes:
  KB553_01990: peptidylprolyl isomerase [K03767; EC 5.2.1.8]

Name of this pathway: Viral life cycle - HIV-1 - Chryseobacterium rhizoplanae
KEGG pathway crhi03250
Class: Genetic Information Processing > Information processing in viruses
